L-valine biosynthesis in Segatella salivae DSM 15606

Class: Amino-acid biosynthesis. Proteins placed by automatic annotation (unreviewed entries).

Sub-pathway: L-valine from pyruvate
Step 1 of 4: acetolactate synthase (EC 2.2.1.6). Genes: ilvN (HMPREF9420_1216, E6MNZ8), ilvB (HMPREF9420_1217, E6MNZ9)
  2 pyruvate + H(+) = (2S)-2-acetolactate + CO2 [RHEA:25249]
Step 3 of 4: dihydroxy-acid dehydratase (EC 4.2.1.9). Genes: ilvD (HMPREF9420_1218, E6MP00)
  (2R)-2,3-dihydroxy-3-methylbutanoate = 3-methyl-2-oxobutanoate + H2O [RHEA:24809]
  (2R,3R)-2,3-dihydroxy-3-methylpentanoate = (S)-3-methyl-2-oxopentanoate + H2O [RHEA:27694]
Step 4 of 4: branched-chain-amino-acid transaminase (EC 2.6.1.42). Genes: ilvE (HMPREF9420_0990, E6MNC2)
  L-leucine + 2-oxoglutarate = 4-methyl-2-oxopentanoate + L-glutamate [RHEA:18321]
  L-valine + 2-oxoglutarate = 3-methyl-2-oxobutanoate + L-glutamate [RHEA:24813]
  L-isoleucine + 2-oxoglutarate = (S)-3-methyl-2-oxopentanoate + L-glutamate [RHEA:24801]

Not placed at a step:
Other members. Genes: ilvC (HMPREF9420_1214, E6MNZ6)
